Pathway: Virion - Flavivirus and Alphavirus - Xiphophorus hellerii (green swordtail)
KEGG pathway xhe03264
Organism: Xiphophorus hellerii (green swordtail) (Eukaryotes > Animals > Fishes > other Teleostei)
The steps and any description are KEGG's general ones. This genome's genes are matched to them by orthology.
Class: Genetic Information Processing > Information processing in viruses

Genes:
  tyro3 (116709108): TYRO3 protein tyrosine kinase 3 [K05116; EC 2.7.10.1]
  phb1 (116735514): prohibitin 1 [K17080]
  116710491: matrix remodeling-associated protein 8-like isoform X1 [K24402]
  116735554: matrix remodeling-associated protein 8-like [K24402]
